Tyrosine, Tryptophan, and Phenylalanine Metabolism in Leucobacter salsicius M1 8
Subsystem of EMBL GEMs Leucobacter salsicius M1 8, a genome-scale metabolic model of Leucobacter salsicius M1 8. It holds 19 reactions and 21 genes.
The model file names no subsystems; reactions are grouped by the subsystem or pathway that their identifiers have in BiGG, VMH, KEGG or MetaCyc, so a group may be only a fragment of its pathway.

- D-Erythrose 4-phosphate + H2O + Phosphoenolpyruvate → 2-Dehydro-3-deoxy-D-arabino-heptonate 7-phosphate + Phosphate in the cytosol. 3-deoxy-D-arabino-heptulosonate 7-phosphate synthetase (EC 2.5.1.54), encoded by WP_017794474.1.
- 2-Dehydro-3-deoxy-D-arabino-heptonate 7-phosphate → 3-Dehydroquinate + Phosphate in the cytosol. 3-dehydroquinate synthase (EC 4.2.3.4), encoded by WP_017794121.1.
- 3-Dehydroquinate → 3-Dehydroshikimate + H2O in the cytosol. 3-dehydroquinate dehydratase, irreversible (EC 4.2.1.10), encoded by WP_017791840.1.
- 3-Dehydroshikimate + H+ + NADPH ⇌ NADP+ + Shikimate in the cytosol. Shikimate dehydrogenase (EC 1.1.1.282), encoded by WP_083879315.1.
- ATP + Shikimate → ADP + H+ + Shikimate 5-phosphate in the cytosol. Shikimate kinase (EC 2.7.1.71), encoded by WP_017794120.1.
- Phosphoenolpyruvate + Shikimate 5-phosphate ⇌ 5-O-(1-Carboxyvinyl)-3-phosphoshikimate + Phosphate in the cytosol. 3-phosphoshikimate 1-carboxyvinyltransferase (EC 2.5.1.19), encoded by WP_017792144.1 or WP_051053800.1.
- 5-O-(1-Carboxyvinyl)-3-phosphoshikimate → Chorismate + Phosphate in the cytosol. Chorismate synthase (EC 4.2.3.5), encoded by WP_017794119.1.
- Chorismate + L-Glutamine → Anthranilate + L-Glutamate + H+ + Pyruvate in the cytosol. Anthranilate synthase (EC 4.1.3.27), encoded by WP_017794428.1 or WP_026139338.1.
- Anthranilate + 5-Phospho-alpha-D-ribose 1-diphosphate → Diphosphate + N-(5-Phospho-D-ribosyl)anthranilate in the cytosol. Anthranilate phosphoribosyltransferase (EC 2.4.2.18), encoded by WP_017794279.1.
- N-(5-Phospho-D-ribosyl)anthranilate → 1-(2-Carboxyphenylamino)-1-deoxy-D-ribulose 5-phosphate in the cytosol. Phosphoribosylanthranilate isomerase (irreversible) (EC 5.3.1.24), encoded by WP_017793699.1 or WP_017794193.1.
- 1-(2-Carboxyphenylamino)-1-deoxy-D-ribulose 5-phosphate + H+ → C'-(3-Indolyl)-glycerol 3-phosphate + CO2 + H2O in the cytosol. Indole-3-glycerol-phosphate synthase (EC 4.1.1.48), encoded by WP_017794193.1 or WP_017794425.1.
- C'-(3-Indolyl)-glycerol 3-phosphate + L-Serine → Glyceraldehyde 3-phosphate + H2O + L-Tryptophan in the cytosol. Tryptophan synthase (indoleglycerol phosphate) (EC 4.2.1.20), encoded by WP_017794423.1 and WP_026139713.1.
- C'-(3-Indolyl)-glycerol 3-phosphate → Glyceraldehyde 3-phosphate + Indole in the cytosol. Tryptophan synthase (indoleglycerol phosphate) (EC 4.2.1.20), encoded by WP_017794423.1 and WP_026139713.1.
- Indole + L-Serine → H2O + L-Tryptophan in the cytosol. Tryptophan synthase (indole) (EC 4.2.1.20), encoded by WP_017794437.1 or (WP_017794423.1 and WP_026139713.1).
- 2-Oxoglutarate + L-Phenylalanine ⇌ L-Glutamate + Phenylpyruvate in the cytosol. Phenylalanine transaminase (EC 2.6.1.9), encoded by WP_017792294.1 or WP_017793312.1.
- 2-Oxoglutarate + L-Tyrosine ⇌ 3-(4-Hydroxyphenyl)pyruvate + L-Glutamate in the cytosol. Tyrosine transaminase (EC 2.6.1.1, 2.6.1.5, 2.6.1.57), encoded by WP_017792294.1.
- Chorismate → Prephenate in the cytosol. Chorismate mutase (EC 5.4.99.5), encoded by WP_017792858.1.
- NAD+ + Prephenate → 3-(4-Hydroxyphenyl)pyruvate + CO2 + NADH in the cytosol. Prephenate dehydrogenase (EC 1.3.1.12), encoded by WP_017792144.1 or WP_017792858.1.
- H+ + Prephenate → CO2 + H2O + Phenylpyruvate in the cytosol. Prephenate dehydratase (EC 4.2.1.91), encoded by WP_026139500.1.